A KEGG organism pathway
Organism: Vulcanimicrobium alpinum (Prokaryotes > Bacteria > Vulcanimicrobiota > Vulcanimicrobium)
Projected from a reference pathway through KEGG orthologs, so not all of it need apply to this organism.

[Reaction sequence 1]
Step 1: L-Serine <=> O-Acetyl-L-serine. L-Serine + Acetyl-CoA <=> O-Acetyl-L-serine + CoA (R00586, EC 2.3.1.30). Catalysed by serine O-acetyltransferase: WPS_02760.
Step 2: O-Acetyl-L-serine + Hydrogen sulfide => L-Cysteine. O-Acetyl-L-serine + Hydrogen sulfide <=> L-Cysteine + Acetate (R00897, EC 2.5.1.47). Catalysed by cysteine synthase: cysM_1 (WPS_13860), cysM_2 (WPS_23450), cysK (WPS_24750).

[Reaction sequence 2]
Step 1: L-Serine + L-Homocysteine => L-Cystathionine. L-Serine + L-Homocysteine <=> L-Cystathionine + H2O (R01290, EC 4.2.1.22). Catalysed by cystathionine beta-synthase: WPS_19600.
Step 2: L-Cystathionine <=> L-Cysteine. L-Cystathionine + H2O <=> L-Cysteine + Ammonia + 2-Oxobutanoate (R01001, EC 4.4.1.1). Catalysed by cystathionine gamma-lyase: metB (WPS_19610).

[Reaction sequence 3 (genes listed for only part of it)]
Step 1: L-Methionine => S-Adenosyl-L-methionine. Orthophosphate + Diphosphate + S-Adenosyl-L-methionine <=> ATP + L-Methionine + H2O (R00177, EC 2.5.1.6). Catalysed by S-adenosylmethionine synthetase: metK (WPS_21950).
Step 2: S-Adenosyl-L-methionine => S-Adenosylmethioninamine. S-Adenosyl-L-methionine + H+ <=> S-Adenosylmethioninamine + CO2 (R00178, EC 4.1.1.50). Catalysed by S-adenosylmethionine decarboxylase: speH (WPS_06220).
Step 3: S-Adenosylmethioninamine => 5'-Methylthioadenosine. S-Adenosylmethioninamine + Putrescine <=> 5'-Methylthioadenosine + Spermidine (R01920, EC 2.5.1.16). Catalysed by spermidine synthase: speE (WPS_06230).
Step 4: 5'-Methylthioadenosine => 5-Methylthio-D-ribose. Reaction R01401. No gene is listed for this step.
Step 5: 5-Methylthio-D-ribose => S-Methyl-5-thio-D-ribose 1-phosphate. Reaction R04143. No gene is listed for this step.
* Alternative to steps 4-5: 5'-Methylthioadenosine => S-Methyl-5-thio-D-ribose 1-phosphate. 5'-Methylthioadenosine + Orthophosphate <=> Adenine + S-Methyl-5-thio-D-ribose 1-phosphate (R01402, EC 2.4.2.28). Catalysed by 5'-methylthioadenosine phosphorylase: WPS_06750.
Step 6: S-Methyl-5-thio-D-ribose 1-phosphate <=> S-Methyl-5-thio-D-ribulose 1-phosphate (R04420, EC 5.3.1.23). Catalysed by methylthioribose-1-phosphate isomerase: mtnA (WPS_12260).
Step 7: S-Methyl-5-thio-D-ribulose 1-phosphate => 2,3-Diketo-5-methylthiopentyl-1-phosphate. S-Methyl-5-thio-D-ribulose 1-phosphate <=> 2,3-Diketo-5-methylthiopentyl-1-phosphate + H2O (R07392, EC 4.2.1.109). Catalysed by methylthioribulose-1-phosphate dehydratase: mtnB (WPS_21890).
Step 8: 2,3-Diketo-5-methylthiopentyl-1-phosphate => 2-Hydroxy-3-keto-5-methylthiopentenyl-1-phosphate. Reaction R07393. No gene is listed for this step.
Step 9: 2-Hydroxy-3-keto-5-methylthiopentenyl-1-phosphate => 1,2-Dihydroxy-5-(methylthio)pent-1-en-3-one. 2-Hydroxy-3-keto-5-methylthiopentenyl-1-phosphate + H2O <=> 1,2-Dihydroxy-5-(methylthio)pent-1-en-3-one + Orthophosphate (R07394, EC 3.1.3.87). Catalysed by 2-hydroxy-3-keto-5-methylthiopentenyl-1-phosphate phosphatase: WPS_00530.
* Alternative to steps 8-9: 2,3-Diketo-5-methylthiopentyl-1-phosphate => 1,2-Dihydroxy-5-(methylthio)pent-1-en-3-one. 2,3-Diketo-5-methylthiopentyl-1-phosphate + H2O <=> 1,2-Dihydroxy-5-(methylthio)pent-1-en-3-one + Orthophosphate (R07395, EC 3.1.3.77). Catalysed by enolase-phosphatase E1: mtnC (WPS_21870).
Step 10: 1,2-Dihydroxy-5-(methylthio)pent-1-en-3-one => 4-Methylthio-2-oxobutanoic acid. 1,2-Dihydroxy-5-(methylthio)pent-1-en-3-one + Oxygen <=> 4-Methylthio-2-oxobutanoic acid + Formate (R07364, EC 1.13.11.54). Catalysed by 1,2-dihydroxy-3-keto-5-methylthiopentene dioxygenase: mtnD (WPS_21880).
Step 11: 4-Methylthio-2-oxobutanoic acid => L-Methionine. Reaction R07396 or R12507. No gene is listed for this step.

[Reaction sequence 4 (genes listed for only part of it)]
Step 1: L-Aspartate => 4-Phospho-L-aspartate. ATP + L-Aspartate <=> ADP + 4-Phospho-L-aspartate (R00480, EC 2.7.2.4). Catalysed by aspartate kinase: WPS_12130.
Step 2: 4-Phospho-L-aspartate => L-Aspartate 4-semialdehyde. L-Aspartate 4-semialdehyde + Orthophosphate + NADP+ <=> 4-Phospho-L-aspartate + NADPH + H+ (R02291, EC 1.2.1.11). Catalysed by aspartate-semialdehyde dehydrogenase: asd (WPS_12120).
Step 3: L-Aspartate 4-semialdehyde <=> L-Homoserine. L-Homoserine + NAD+ <=> L-Aspartate 4-semialdehyde + NADH + H+ (R01773, EC 1.1.1.3). Catalysed by homoserine dehydrogenase: WPS_11120, WPS_27260. Alternatively: L-Homoserine + NADP+ <=> L-Aspartate 4-semialdehyde + NADPH + H+ (R01775, EC 1.1.1.3). Catalysed by homoserine dehydrogenase: WPS_11120, WPS_27260.
Step 4: L-Homoserine <=> O-Succinyl-L-homoserine. Succinyl-CoA + L-Homoserine <=> CoA + O-Succinyl-L-homoserine (R01777, EC 2.3.1.46). Catalysed by homoserine O-acetyltransferase/O-succinyltransferase: metX (WPS_27270).
Step 5: O-Succinyl-L-homoserine => L-Cystathionine. O-Succinyl-L-homoserine + L-Cysteine <=> L-Cystathionine + Succinate (R03260, EC 2.5.1.48). Catalysed by cystathionine gamma-synthase: WPS_11760.
Step 6: From the product of step 3: L-Homoserine => O-Phospho-L-homoserine. ATP + L-Homoserine <=> ADP + O-Phospho-L-homoserine (R01771, EC 2.7.1.39). Catalysed by homoserine kinase: thrB (WPS_17310).
Step 7: O-Phospho-L-homoserine => L-Cystathionine. Reaction R13363. No gene is listed for this step.
Step 8: L-Cystathionine => L-Homocysteine. Reaction R01286. No gene is listed for this step.
Step 9: L-Homocysteine => L-Methionine. 5-Methyltetrahydrofolate + L-Homocysteine <=> Tetrahydrofolate + L-Methionine (R00946, EC 2.1.1.13). Catalysed by 5-methyltetrahydrofolate--homocysteine methyltransferase: WPS_24660. Alternatively: 5-Methyltetrahydropteroyltri-L-glutamate + L-Homocysteine <=> Tetrahydropteroyltri-L-glutamate + L-Methionine (R04405, EC 2.1.1.14). Catalysed by 5-methyltetrahydropteroyltriglutamate--homocysteine methyltransferase: WPS_29770.

[Further reactions]
* S-Adenosyl-L-homocysteine => L-Homocysteine. S-Adenosyl-L-homocysteine + H2O <=> Adenosine + L-Homocysteine (R00192, EC 3.13.2.1). Catalysed by adenosylhomocysteinase: ahcY (WPS_21960).
* Methanethiol => L-Methionine. O-Acetyl-L-homoserine + Methanethiol <=> L-Methionine + Acetate (R00651, EC 2.5.1.49). Catalysed by O-acetylhomoserine (thiol)-lyase: metY (WPS_16120), WPS_27280.
* S-Methyl-5-thio-D-ribulose 1-phosphate <=> S-Methyl-1-thio-D-xylulose 5-phosphate (R12718, EC 5.3.3.23). Catalysed by S-methyl-5-thioribulose 1-phosphate isomerase: WPS_25970.
* S-Methyl-1-thio-D-xylulose 5-phosphate => 1-Deoxy-D-xylulose 5-phosphate. S-Methyl-1-thio-D-xylulose 5-phosphate + Glutathione <=> 1-Deoxy-D-xylulose 5-phosphate + S-(Methylsulfanyl)glutathione (R12946, EC 2.8.4.6). Catalysed by S-methyl-1-thioxylulose 5-phosphate methylthiotransferase: WPS_25980.
* 1,2-Dihydroxy-5-(methylthio)pent-1-en-3-one => 3-(Methylthio)propanoate. 1,2-Dihydroxy-5-(methylthio)pent-1-en-3-one + Oxygen <=> 3-(Methylthio)propanoate + Formate + CO (R07363, EC 1.13.11.53). Catalysed by 1,2-dihydroxy-3-keto-5-methylthiopentene dioxygenase: mtnD.
* L-Homoserine => O-Acetyl-L-homoserine. Acetyl-CoA + L-Homoserine <=> CoA + O-Acetyl-L-homoserine (R01776, EC 2.3.1.31). Catalysed by homoserine O-acetyltransferase/O-succinyltransferase: metX.
* O-Acetyl-L-homoserine => L-Homocysteine. O-Acetyl-L-homoserine + Hydrogen sulfide <=> L-Homocysteine + Acetate (R01287, EC 2.5.1.49). Catalysed by O-acetylhomoserine (thiol)-lyase: metY, WPS_27280.
* O-Acetyl-L-homoserine => L-Homocysteine. O-Acetyl-L-homoserine + Thiosulfate + Thioredoxin + H+ <=> L-Homocysteine + Sulfite + Thioredoxin disulfide + Acetate (R02026). Catalysed by cystathionine gamma-synthase: WPS_11760; O-acetylhomoserine (thiol)-lyase: metY, WPS_27280.
* O-Acetyl-L-homoserine => L-Cystathionine. O-Acetyl-L-homoserine + L-Cysteine <=> L-Cystathionine + Acetate (R03217, EC 2.5.1.48). Catalysed by cystathionine gamma-synthase: WPS_11760.
* O-Succinyl-L-homoserine => 2-Oxobutanoate. O-Succinyl-L-homoserine + H2O <=> 2-Oxobutanoate + Succinate + Ammonia (R00999, EC 2.5.1.48). Catalysed by cystathionine gamma-synthase: WPS_11760.
* 2-Oxobutanoate <=> (S)-2-Aminobutanoate. (S)-2-Aminobutanoate + 2-Oxoglutarate <=> 2-Oxobutanoate + L-Glutamate (R10991, EC 2.6.1.42). Catalysed by branched-chain amino acid aminotransferase: WPS_01450, WPS_26520.
* O-Succinyl-L-homoserine => L-Homocysteine. O-Succinyl-L-homoserine + Hydrogen sulfide <=> L-Homocysteine + Succinate (R01288, EC 2.5.1.48). Catalysed by cystathionine gamma-synthase: WPS_11760.
* L-Cysteine <=> Pyruvate. L-Cysteine + H2O <=> Hydrogen sulfide + Pyruvate + Ammonia (R00782, EC 4.4.1.1). Catalysed by cystathionine gamma-lyase: metB.
* L-Cysteine => 3-Sulfino-L-alanine. L-Cysteine + Oxygen <=> 3-Sulfino-L-alanine (R00893, EC 1.13.11.20). Catalysed by cysteine dioxygenase: WPS_11670.
* 3-Sulfino-L-alanine => 3-Sulfinylpyruvate. 3-Sulfino-L-alanine + 2-Oxoglutarate <=> 3-Sulfinylpyruvate + L-Glutamate (R02619, EC 2.6.1.1). Catalysed by aspartate aminotransferase: patA (WPS_13990).
* L-Cysteine <=> Mercaptopyruvate. L-Cysteine + 2-Oxoglutarate <=> Mercaptopyruvate + Glutamate (R00896, EC 2.6.1.1). Catalysed by aspartate aminotransferase: patA.
* L-Cysteate <=> 3-Sulfopyruvate. L-Cysteate + 2-Oxoglutarate <=> 3-Sulfopyruvate + L-Glutamate (R02433, EC 2.6.1.1). Catalysed by aspartate aminotransferase: patA.
* L-Cystine => Thiocysteine. L-Cystine + H2O <=> Pyruvate + Ammonia + Thiocysteine (R02408, EC 4.4.1.1). Catalysed by cystathionine gamma-lyase: metB.
* L-Serine => Dehydroalanine. L-Serine <=> Dehydroalanine + H2O (R00590, EC 4.3.1.17). Catalysed by L-serine dehydratase: sdaA (WPS_05680).
* 3-Phosphonooxypyruvate <=> 3-Phospho-D-glycerate. 3-Phospho-D-glycerate + NAD+ <=> 3-Phosphonooxypyruvate + NADH + H+ (R01513, EC 1.1.1.95). Catalysed by D-3-phosphoglycerate dehydrogenase / 2-oxoglutarate reductase: WPS_33760.
* O-Phospho-L-serine => L-Cysteine. O-Phospho-L-serine + Hydrogen sulfide <=> L-Cysteine + Orthophosphate (R07274, EC 2.5.1.47). Catalysed by cysteine synthase: cysM_1, cysM_2, cysK.

Name of this pathway: Cysteine and methionine metabolism - Vulcanimicrobium alpinum
KEGG pathway vab00270
Class: Metabolism > Amino acid metabolism

[Modules complete in this genome]
* Cysteine biosynthesis, serine => cysteine (M00021)
* Cysteine biosynthesis, homocysteine + serine => cysteine (M00338)
